Carbohydrate-active enzymes of one genome, by CAZy family (locus or protein name [GenBank protein]).
Glycoside Hydrolases (GH) in 54 proteins; GlycosylTransferases (GT) in 60 proteins; Carbohydrate Esterases (CE) in 6 proteins; Carbohydrate-Binding Modules (CBM) in 9 proteins

GH1
  HV229_05725 [QLW39999.1]
  HV229_00185 [QLW38975.1]
  HV229_04645 (BglA) [QLW39794.1]
  HV229_06815 [QLW40197.1]
GH2
  HV229_07580 (LacZ) [QLW40325.1]
  HV229_22085 (EbgA) [QLW42981.1]
  HV229_19405 [QLW42494.1]
GH3
  HV229_08855 (BglX) [QLW40557.1]
  HV229_15000 (NagZ) [QLW41679.1]
GH4
  HV229_02630 [QLW39436.1]
  HV229_13925 [QLW41488.1]
  HV229_23080 (MelA) [QLW43160.1]
GH13
  HV229_00690 (MalS) [QLW39073.1]
  HV229_10055 (AmyA) [QLW40785.1]
  HV229_02715 (TreC) [QLW39453.1]
  HV229_11650 [QLW41066.1]
  HV229_22105 [QLW42985.1]
GH18
  HV229_14130 [QLW41525.1]
GH19
  HV229_15965 [QLW41852.1]
GH23
  HV229_06500 (MltF) [QLW40135.1]
  HV229_15875 [QLW41835.1]
  HV229_10900 (EmtA) [QLW40934.1]
  HV229_04325 (MltC) [QLW39732.1]
  HV229_21560 (SltY) [QLW42888.1]
GH23+CBM50+CBM50
  HV229_20415 (MltD) [QLW42672.1]
GH24
  HV229_09200 [QLW40623.1]
  HV229_14555 [QLW41602.1]
  HV229_00955 [QLW39123.1]
GH31
  HV229_00305 (YicI) [QLW38997.1]
GH32
  HV229_19765 [QLW42561.1]
GH37
  HV229_00970 (TreF) [QLW39126.1]
  HV229_10945 [QLW40942.1]
GH43
  HV229_20900 [QLW42762.1]
GH65
  HV229_11685 [QLW41073.1]
GH73
  HV229_15255 (FlgJ) [QLW41727.1]
GH77
  HV229_01410 (MalQ) [QLW39209.1]
GH78
  HV229_10410 [QLW40847.1]
GH102
  HV229_05035 (MltA) [QLW39866.1]
GH103
  HV229_05800 (MltB) [QLW40012.1]
GH105
  HV229_10435 [QLW40851.1]
GH130
  HV229_22100 [QLW42984.1]
GH186
  HV229_15410 (MdoG) [QLW43646.1]
  HV229_12000 [QLW41128.1]
GHnc
  HV229_00695 [QLW39074.1]
  HV229_03845 [QLW39649.1]
  HV229_00100 [QLW38958.1]
  HV229_15150 (YceG) [QLW41706.1]
GT2
  HV229_08185 (ArnC) [QLW40433.1]
  HV229_04790 (fragment) [QLW39821.1]
  HV229_00520 [QLW39039.1]
  HV229_09400 (WcaA) [QLW40662.1]
  HV229_06105 [QLW40066.1]
  HV229_03675 [QLW39621.1]
  HV229_09420 (WcaE) [QLW40666.1]
  HV229_15805 (fragment) [QLW41824.1]
  HV229_15405 (MdoH) [QLW41755.1]
  HV229_03660 [QLW39618.1]
  HV229_15645 [QLW41799.1]
  HV229_03670 [QLW39620.1]
  HV229_09515 (fragment) [QLW40683.1]
  HV229_00485 [QLW39032.1]
  HV229_19265 [QLW42470.1]
GT2+GT25
  HV229_20205 [QLW42634.1]
GT4
  HV229_09540 [QLW40688.1]
  HV229_09475 (WcaL) [QLW40677.1]
  HV229_03640 [QLW39614.1]
  HV229_09495 (fragment) [QLW40681.1]
  HV229_06110 [QLW40067.1]
  HV229_09445 (WcaI) [QLW40671.1]
  HV229_00455 [QLW39026.1]
  HV229_04745 (TviE) [QLW39812.1]
  HV229_06115 [QLW40068.1]
  HV229_09530 [QLW40686.1]
  HV229_09505 (fragment) [QLW43586.1]
GT5
  HV229_01370 (GlgA) [QLW39203.1]
GT8
  HV229_00470 [QLW39029.1]
  HV229_00465 [QLW39028.1]
  HV229_00475 [QLW39030.1]
GT9
  HV229_00495 (RfaC) [QLW39034.1]
  HV229_00480 (RfaQ) [QLW39031.1]
  HV229_00500 (RfaF) [QLW39035.1]
GT19
  HV229_20565 (LpxB) [QLW42696.1]
GT20
  HV229_10325 (OtsA) [QLW40832.1]
GT26
  HV229_24740 (RffM) [QLW43449.1]
GT28
  HV229_21000 (MurG) [QLW42782.1]
GT30
  HV229_00450 (WaaA) [QLW39025.1]
GT35
  HV229_01375 (GlgP) [QLW39204.1]
  HV229_01405 (MalP) [QLW39208.1]
GT51
  HV229_01510 (MrcA) [QLW39229.1]
  HV229_06710 (PbpC) [QLW40176.1]
  HV229_20720 (MrcB) [QLW42727.1]
  HV229_22710 (MtgA) [QLW43095.1]
GT56
  HV229_24750 [QLW43451.1]
GT83
  HV229_08170 (ArnT) [QLW40430.1]
GT84+GH189+GH94
  HV229_14865 [QLW41656.1]
GT111+GT8
  HV229_03665 [QLW39619.1]
GT112
  HV229_05575 [QLW39970.1]
GT119
  HV229_21005 (FtsW) [QLW42783.1]
  HV229_17785 (MrdB) [QLW42188.1]
GT120
  HV229_24745 (WzyE) [QLW43450.1]
GT121
  HV229_00490 [QLW39033.1]
  HV229_03635 [QLW39613.1]
GT124
  HV229_09520 [QLW40684.1]
GTnc
  HV229_09410 (WcaC) [QLW40664.1]
  HV229_20215 [QLW43681.1]
CE4+GH153
  HV229_04785 (PgaB) [QLW39820.1]
CE8
  HV229_17030 [QLW42056.1]
CE9
  HV229_17625 (NagA) [QLW42163.1]
  HV229_07285 [QLW40282.1]
  HV229_22360 (NagA) [QLW43029.1]
CE11
  HV229_20970 (LpxC) [QLW42776.1]
CBM5+CBM5+GH18
  HV229_23890 [QLW43298.1]
CBM34+GH13
  HV229_19110 (MalZ) [QLW42442.1]
CBM48+GH13
  HV229_01360 (GlgX) [QLW39201.1]
  HV229_01355 (GlgB) [QLW39200.1]
CBM50
  HV229_04715 [QLW39807.1]
  HV229_05985 (LysM) [QLW40044.1]
  HV229_05420 (NlpD) [QLW39941.1]
  HV229_14800 (MepM) [QLW41645.1]

Together, these records describe Citrobacter sp. RHBSTW-00524.